MapMan bin: Nucleotide metabolism > purines > extracellular ATP > apyrase (APY)
Species: Arabidopsis thaliana
Database: MapMan bin assignment (PLAZA 5.0)
Identifier: 6.1.6.2
Parent bin: Nucleotide metabolism > purines > extracellular ATP

Genes assigned to this bin (4):
AT1G14230, AT1G14240, AT1G14250, AT2G02970
